# Photosynthesis > calvin cycle

Organism: Musa acuminata
Source: MapMan bin assignment (PLAZA 5.0)

Photosynthesis > calvin cycle > ribulose-1,5-bisphosphat carboxylase/oxygenase (RuBisCo) activity (32):
Ma11_g10220, Ma07_g16840, Ma11_g22640, Ma06_g14890, Ma10_g19910, Ma07_g22590, Ma06_g24830, Ma05_g04870, Ma03_g28660, Ma07_g22620, Ma02_g18190, Ma09_g20850, Ma02_g21800, Ma02_g20100, Ma02_g24600, Ma10_g20900, Ma02_g20060, Ma11_g15600, Ma04_g27510, Ma10_g05930, Ma00_g00900, Ma08_g15110, Ma11_g21470, Ma09_g23670, Ma11_g20430,
Ma11_g06010, Ma07_g15870, Ma11_g08860, Ma06_g11230, Ma09_g17850, Ma02_g01050, Ma03_g01900

Photosynthesis > calvin cycle > phosphopentose epimerase (2):
Ma02_g23800, Ma06_g12250

Photosynthesis > calvin cycle > phosphoribulokinase (3):
Ma04_g33980, Ma01_g18540, Ma05_g03450

Photosynthesis > calvin cycle > NADPH-dependent malate dehydrogenase (2):
Ma01_g18100 Ma03_g14310

Photosynthesis > calvin cycle > phosphoglycerate kinase (2):
Ma04_g39660, Ma06_g01900

Photosynthesis > calvin cycle > glyceraldehyde 3-phosphate dehydrogenase (4):
Ma06_g17760, Ma10_g12550, Ma11_g01390, Ma11_g20650

Photosynthesis > calvin cycle > triosephosphate isomerase (2):
Ma03_g27870 Ma09_g24600

Photosynthesis > calvin cycle > fructose 1,6-bisphosphate aldolase (5):
Ma05_g22300, Ma06_g11050, Ma06_g19280, Ma08_g16120, Ma08_g16810

Photosynthesis > calvin cycle > fructose-1,6-bisphosphatase (1):
Ma10_g05790

Photosynthesis > calvin cycle > transketolase (4):
Ma09_g21430, Ma01_g13030, Ma03_g16840, Ma03_g11290

Photosynthesis > calvin cycle > sedoheptulose-1,7-bisphosphatase (1):
Ma01_g10550

Photosynthesis > calvin cycle > ribose 5-phosphate isomerase (2):
Ma08_g03020 Ma09_g10250

Identifier: 1.2
Parent bin: Photosynthesis
Child terms with annotated genes: Photosynthesis > calvin cycle > ribulose-1,5-bisphosphat carboxylase/oxygenase (RuBisCo) activity (32); Photosynthesis > calvin cycle > phosphopentose epimerase (2); Photosynthesis > calvin cycle > phosphoribulokinase (3); Photosynthesis > calvin cycle > NADPH-dependent malate dehydrogenase (2); Photosynthesis > calvin cycle > phosphoglycerate kinase (2); Photosynthesis > calvin cycle > glyceraldehyde 3-phosphate dehydrogenase (4); Photosynthesis > calvin cycle > triosephosphate isomerase (2); Photosynthesis > calvin cycle > fructose 1,6-bisphosphate aldolase (5); Photosynthesis > calvin cycle > fructose-1,6-bisphosphatase (1); Photosynthesis > calvin cycle > transketolase (4); Photosynthesis > calvin cycle > sedoheptulose-1,7-bisphosphatase (1); Photosynthesis > calvin cycle > ribose 5-phosphate isomerase (2)
